Pathway: Cyanoamino acid metabolism - Streptomyces griseoviridis
KEGG pathway sgd00460
Organism: Streptomyces griseoviridis (Prokaryotes > Bacteria > Actinomycetota > Streptomyces)
Projected from a reference pathway through KEGG orthologs, so not all of it need apply to this organism.
Class: Metabolism > Metabolism of other amino acids

[Reactions]
  3-Cyano-L-alanine => gamma-Glutamyl-beta-cyanoalanine. 3-Cyano-L-alanine + L-Glutamate <=> gamma-Glutamyl-beta-cyanoalanine + H2O (R03970, EC 2.3.2.2). Catalysed by gamma-glutamyltranspeptidase / glutathione hydrolase: ELQ87_06840, ggt (ELQ87_06895).
  3-Aminopropiononitrile => gamma-Glutamyl-beta-aminopropiononitrile. 3-Aminopropiononitrile + L-Glutamate <=> gamma-Glutamyl-beta-aminopropiononitrile + H2O (R03971, EC 2.3.2.2). Catalysed by gamma-glutamyltranspeptidase / glutathione hydrolase: ELQ87_06840, ggt.
  Dhurrin => (S)-4-Hydroxymandelonitrile. Dhurrin + H2O <=> (S)-4-Hydroxymandelonitrile + beta-D-Glucose (R10035, EC 3.2.1.21). Catalysed by beta-glucosidase: ELQ87_11270, ELQ87_27315, ELQ87_33300, ELQ87_37850, ELQ87_38155; beta-glucosidase: ELQ87_06015, ELQ87_24555, ELQ87_26705, ELQ87_33925.
  Glycine <=> L-Serine. 5,10-Methylenetetrahydrofolate + Glycine + H2O <=> Tetrahydrofolate + L-Serine (R00945, EC 2.1.2.1). Catalysed by glycine hydroxymethyltransferase: ELQ87_12220, ELQ87_12815, ELQ87_15235.
  Prunasin => Mandelonitrile. Prunasin + H2O <=> Mandelonitrile + D-Glucose (R02558, EC 3.2.1.21). Catalysed by beta-glucosidase: ELQ87_11270, ELQ87_27315, ELQ87_33300, ELQ87_37850, ELQ87_38155; beta-glucosidase: ELQ87_06015, ELQ87_24555, ELQ87_26705, ELQ87_33925.
  Amygdalin => Prunasin. Prunasin + D-Glucose <=> Amygdalin + H2O (R02985, EC 3.2.1.21). Catalysed by beta-glucosidase: ELQ87_11270, ELQ87_27315, ELQ87_33300, ELQ87_37850, ELQ87_38155; beta-glucosidase: ELQ87_06015, ELQ87_24555, ELQ87_26705, ELQ87_33925.
  Lotaustralin => (2R)-2-Hydroxy-2-methylbutanenitrile. Lotaustralin + H2O <=> (2R)-2-Hydroxy-2-methylbutanenitrile + beta-D-Glucose (R10039, EC 3.2.1.21). Catalysed by beta-glucosidase: ELQ87_11270, ELQ87_27315, ELQ87_33300, ELQ87_37850, ELQ87_38155; beta-glucosidase: ELQ87_06015, ELQ87_24555, ELQ87_26705, ELQ87_33925.
  Linamarin => Acetone cyanohydrin. Linamarin + H2O <=> Acetone cyanohydrin + beta-D-Glucose (R10040, EC 3.2.1.21). Catalysed by beta-glucosidase: ELQ87_11270, ELQ87_27315, ELQ87_33300, ELQ87_37850, ELQ87_38155; beta-glucosidase: ELQ87_06015, ELQ87_24555, ELQ87_26705, ELQ87_33925.
